Dimethylallyl diphosphate biosynthesis in Alistipes putredinis DSM 17216

Class: Isoprenoid biosynthesis. Proteins placed by automatic annotation (unreviewed entries).

Sub-pathway: dimethylallyl diphosphate from (2E)-4-hydroxy-3-methylbutenyl diphosphate
Step 1 of 1: 4-hydroxy-3-methylbut-2-enyl diphosphate reductase (EC 1.17.7.4). Genes: ispH (ALIPUT_02223, B0MYK7)
  dimethylallyl diphosphate + 2 oxidized [2Fe-2S]-[ferredoxin] + H2O = (2E)-4-hydroxy-3-methylbut-2-enyl diphosphate + 2 reduced [2Fe-2S]-[ferredoxin] + 2 H(+) [RHEA:24825]
  isopentenyl diphosphate + 2 oxidized [2Fe-2S]-[ferredoxin] + H2O = (2E)-4-hydroxy-3-methylbut-2-enyl diphosphate + 2 reduced [2Fe-2S]-[ferredoxin] + 2 H(+) [RHEA:24488]
